EMBL GEMs Hippea alviniae EP5 r: genome-scale metabolic model of Hippea alviniae EP5 r
Built automatically with CarveMe from the RefSeq genome (Machado et al. 2018, PMID 30192979).

The model has 1231 reactions, 961 metabolites and 510 genes. Metabolites by compartment: cytosol 731, periplasm 134, extracellular space 96.
The model file names no subsystems; reactions are grouped by the subsystem or pathway that their identifiers have in BiGG, VMH, KEGG or MetaCyc, so a group may be only a fragment of its pathway.

Subsystems (reactions, genes):
- Glycerophospholipid metabolism: 122, 15
- Cell Envelope Biosynthesis: 109, 34
- Exchange and demand reactions: 99, 0
- Cofactor and Prosthetic Group Biosynthesis: 97, 76
- Transport, Inner Membrane: 88, 28
- Nucleotide Salvage Pathway: 83, 35
- Lipopolysaccharide Biosynthesis / Recycling: 52, 22
- Transport, Outer Membrane Porin: 45, 3
- Membrane Lipid Metabolism: 40, 12
- Alternate Carbon Metabolism: 36, 32
- Transport: 33, 24
- Transport, extracellular: 27, 9
- Arginine and proline metabolism: 26, 23
- Purine and Pyrimidine Biosynthesis: 24, 21
- Murein Recycling: 22, 12
- Tyrosine, Tryptophan, and Phenylalanine Metabolism: 22, 26
- Glycolysis / Gluconeogenesis: 18, 18
- Reactions with no subsystem: 16, 12
- Valine, leucine, and isoleucine metabolism: 15, 12
- Inorganic Ion Transport and Metabolism: 15, 11
- Histidine metabolism: 12, 12
- Threonine and Lysine Metabolism: 11, 10
- Cysteine Metabolism: 10, 8
- Amino acids and related molecules: 10, 8
- Folate Metabolism: 9, 4
- Citric Acid Cycle: 8, 9
- Transport, Outer Membrane: 7, 3
- Murein Biosynthesis: 7, 4
- Vitamins and Cofactor Biosynthesis: 7, 7
- Alanine and Aspartate Metabolism: 6, 7
- Lysine metabolism: 6, 2
- Glycine and Serine Metabolism: 6, 6
- Energy Metabolism: 6, 5
- Nucleotides and nucleic acids: 5, 5
- Pyruvate metabolism: 5, 2
- Oxidative Phosphorylation: 5, 4
- Glutamate metabolism: 5, 10
- NAD Metabolism: 5, 3
- Pentose phosphate pathway: 5, 5
- Lipids: 4, 1
- Amino Acid Metabolism: 4, 5
- 4 hydroxyphenylacetate catabolism: 4, 1
- Pyrimidine metabolism: 4, 4
- Central Metabolism: 4, 5
- Tyrosine metabolism: 3, 1
- Fatty Acid Degradation: 3, 3
- Lysine biosynthesis: 3, 1
- Nucleotide Metabolism: 3, 3
- Methionine Metabolism: 3, 3
- Methylglyoxal Metabolism: 3, 2
- Aromatic Compound degradation: 3, 1
- Fatty acid activation: 3, 3
- Fatty Acid Metabolism: 3, 0
- Glycine, serine, alanine, and threonine metabolism: 3, 2
- Anaplerotic Reactions: 3, 4
- Butanoate metabolism: 2, 1
- Propanoate metabolism: 2, 2
- Nucleotides: 2, 3
- Tryptophan metabolism: 2, 1
- Glycerolipid Synthesis: 2, 1
- Folate biosynthesis: 2, 1
- Riboflavin metabolism: 2, 1
- Biomass and maintenance functions: 2, 2
- Sulfur metabolism: 2, 0
- Pentose and glucuronate interconversions: 2, 0
- Aminosugars metabolism: 1, 0
- Pyruvate Met: 1, 1
- IMP Biosynthesis: 1, 1
- Stickland Reaction: 1, 0
- Phenylalanine, tyrosine and tryptophan biosynthesis: 1, 2
- Purine metabolism: 1, 0
- UTP/CTP de novo Synthesis: 1, 0
- Wood Ljungadhl Pathway: 1, 1
- Carbohydrates and related molecules: 1, 0
- Galactose metabolism: 1, 1
- Glyoxylate and dicarboxylate metabolism: 1, 2
- Calvin cycle/Pentose phosphate pathway: 1, 0
- Nitrite metabolism: 1, 1
- Respiratory chain: 1, 4
- Fructose and mannose metabolism: 1, 2
- Polyprenyl Metabolism: 1, 1
- Inositol phosphate metabolism: 1, 1
- Nicotinate and nicotinamide metabolism: 1, 1
- Other: 1, 0
- Nitrogen metabolism: 1, 0
- Nitrate Reduction Pathway: 1, 0
- Photorespiration/Glyoxylate Degredation: 1, 0
- TCA cycle: 1, 3
- Raffinose Metabolism: 1, 1
- Glycine, serine and threonine metabolism: 1, 1
- Alanine, aspartate and glutamate metabolism: 1, 1
- SUCC transport: 1, 1
- SUC transport: 1, 0
- Lipopolysaccharide biosynthesis: 1, 1
- Cofactor and Prosthetic Group Metabolism: 1, 3
- ATP-driven transport: 1, 5
- Nucleotide interconversion: 1, 0
- UREA CYCLE: 1, 0
- Aromatic Compounds Degradation, Toluene Pathway: 1, 0

Biomass reaction Biomass reaction: 0.000215957 10-Formyltetrahydrofolate + 0.497466 L-Alanine + 0.000215957 S-Adenosyl-L-methionine + 0.286451 L-Arginine + 0.233442 L-Asparagine + 0.233442 L-Aspartate + 52.4155 ATP + 0.00504062 Calcium + 0.00504062 Chloride + 0.000557809 Coenzyme A + 9.68419e-05 Co2+ + 0.129292 CTP + 0.000686609 Cu2+ + 0.0886878 L-Cysteine + 0.0253397 DATP + 0.0261638 DCTP + 0.0261638 DGTP + 0.0253397 DTTP + 0.000215957 Flavin adenine dinucleotide oxidized + 0.00650293 Fe2+ + 0.00756142 Fe3+ + 0.254849 L-Glutamine + 0.254849 L-Glutamate + 0.59329 Glycine + 0.208303 GTP + 47.0666 H2O + 0.0917461 L-Histidine + 0.281354 L-Isoleucine + 0.189029 Potassium + 0.436303 L-Leucine + 0.332324 L-Lysine + 0.148832 L-Methionine + 0.00840103 Magnesium + 0.000215957 5,10-Methylenetetrahydrofolate + 0.000669178 Mn2+ + 9.68419e-05 Menaquinol 8 + 0.00177318 Nicotinamide adenine dinucleotide + 0.000432883 Nicotinamide adenine dinucleotide phosphate + 0.179414 L-Phenylalanine + 0.214074 L-Proline + 0.000215957 Pyridoxal 5'-phosphate + 0.000215957 Riboflavin + 0.208977 L-Serine + 0.004201 Sulfate + 0.000215957 5,6,7,8-Tetrahydrofolate + 0.000215957 Thiamine diphosphate + 0.245675 L-Threonine + 0.0550478 L-Tryptophan + 0.133541 L-Tyrosine + 0.0968419 Undecaprenyl-diphospho-N-acetylmuramoyl-(N-acetylglucosamine)-L-ala-D-glu-meso-2,6-diaminopimeloyl-D-ala-D-ala + 0.139553 UTP + 0.409798 L-Valine + 0.000330231 Zinc => 52.2462 ADP + 52.2462 H+ + 52.242 Phosphate + 0.749462 Diphosphate